# Pinene, camphor and geraniol degradation - Rickettsia australis
KEGG pathway rau00907
Organism: Rickettsia australis (Prokaryotes > Bacteria > Alphaproteobacteria > Rickettsia)
Projected from a reference pathway through KEGG orthologs, so not all of it need apply to this organism.
Class: Metabolism > Metabolism of terpenoids and polyketides

Reactions
  (2E)-5-Methylhexa-2,4-dienoyl-CoA => 3-Hydroxy-5-methylhex-4-enoyl-CoA. (2E)-5-Methylhexa-2,4-dienoyl-CoA + H2O <=> 3-Hydroxy-5-methylhex-4-enoyl-CoA (R08093, EC 4.2.1.17). Catalysed by 3-hydroxyacyl-CoA dehydrogenase / enoyl-CoA hydratase / 3-hydroxybutyryl-CoA epimerase: MC5_03745.
  3-Hydroxy-5-methylhex-4-enoyl-CoA => 5-Methyl-3-oxo-4-hexenoyl-CoA. 3-Hydroxy-5-methylhex-4-enoyl-CoA + NAD+ <=> 5-Methyl-3-oxo-4-hexenoyl-CoA + NADH + H+ (R08094, EC 1.1.1.35). Catalysed by 3-hydroxyacyl-CoA dehydrogenase / enoyl-CoA hydratase / 3-hydroxybutyryl-CoA epimerase: MC5_03745.
  cis-2-Methyl-5-isopropylhexa-2,5-dienoyl-CoA => 3-Hydroxy-2,6-dimethyl-5-methylene-heptanoyl-CoA. cis-2-Methyl-5-isopropylhexa-2,5-dienoyl-CoA + H2O <=> 3-Hydroxy-2,6-dimethyl-5-methylene-heptanoyl-CoA (R06411, EC 4.2.1.17). Catalysed by 3-hydroxyacyl-CoA dehydrogenase / enoyl-CoA hydratase / 3-hydroxybutyryl-CoA epimerase: MC5_03745.
  trans-2-Methyl-5-isopropylhexa-2,5-dienoyl-CoA => 3-Hydroxy-2,6-dimethyl-5-methylene-heptanoyl-CoA. trans-2-Methyl-5-isopropylhexa-2,5-dienoyl-CoA + H2O <=> 3-Hydroxy-2,6-dimethyl-5-methylene-heptanoyl-CoA (R06412, EC 4.2.1.17). Catalysed by 3-hydroxyacyl-CoA dehydrogenase / enoyl-CoA hydratase / 3-hydroxybutyryl-CoA epimerase: MC5_03745.
